Tricarboxylic acid cycle in Methanopyrus kandleri AV19

Class: Carbohydrate metabolism. Proteins placed by automatic annotation (unreviewed entries).

Sub-pathway: succinate from succinyl-CoA (ligase route)
Step 1 of 1: succinate--CoA ligase (ADP-forming) (EC 6.2.1.5); succinate--CoA ligase (GDP-forming) (EC 6.2.1.4). Genes: sucD (MK0732, Q8TXE2), sucC (MK0731, Q8TXE3)
  succinate + ATP + CoA = succinyl-CoA + ADP + phosphate [RHEA:17661]
  GTP + succinate + CoA = succinyl-CoA + GDP + phosphate [RHEA:22120]
